D-Amino acid metabolism - Corynebacterium sp. SCR221107
KEGG pathway cors00470
Organism: Corynebacterium sp. SCR221107 (Prokaryotes > Bacteria > Actinomycetota > Corynebacterium)
Derived from the reference map by orthology, which does not show that the pathway is active here.
Class: Metabolism > Metabolism of other amino acids

## Reactions
  L-Alanine <=> D-Alanine (R00401, EC 5.1.1.1). Catalysed by alanine racemase: alr (PAB09_02625).
  D-Alanine => D-Alanyl-D-alanine. ATP + 2 D-Alanine <=> ADP + Orthophosphate + D-Alanyl-D-alanine (R01150, EC 6.3.2.4). Catalysed by D-alanine-D-alanine ligase: PAB09_06260.
  D-Glutamate => UDP-N-acetylmuramoyl-L-alanyl-D-glutamate. ATP + UDP-N-acetylmuramoyl-L-alanine + D-Glutamate <=> ADP + Orthophosphate + UDP-N-acetylmuramoyl-L-alanyl-D-glutamate (R02783, EC 6.3.2.9). Catalysed by UDP-N-acetylmuramoylalanine--D-glutamate ligase: murD (PAB09_08855).
  L-Glutamate <=> D-Glutamate (R00260, EC 5.1.1.3). Catalysed by glutamate racemase: murI (PAB09_10360).
  D-Serine <=> Pyruvate. D-Serine <=> Pyruvate + Ammonia (R00221, EC 4.3.1.18). Catalysed by D-serine dehydratase: PAB09_06220.
  LL-2,6-Diaminoheptanedioate <=> meso-2,6-Diaminoheptanedioate (R02735, EC 5.1.1.7). Catalysed by diaminopimelate epimerase: dapF (PAB09_08030).
  meso-2,6-Diaminoheptanedioate => L-Lysine. meso-2,6-Diaminoheptanedioate <=> L-Lysine + CO2 (R00451, EC 4.1.1.20). Catalysed by diaminopimelate decarboxylase: lysA (PAB09_05695).
